Acetoin degradation in Austwickia chelonae NBRC 105200

Class: Ketone degradation. Proteins placed by automatic annotation (unreviewed entries).

Other members. Genes: AUCHE_03_01240 (K6W501)
